MapMan bin: Protein homeostasis > proteolysis > serine-type peptidase activities > chloroplast Clp-type protease complex > proteolytic core component ClpP1/3-6
Species: Citrus clementina
Database: MapMan bin assignment (PLAZA 5.0)
Identifier: 19.4.2.9.1
Parent bin: Protein homeostasis > proteolysis > serine-type peptidase activities > chloroplast Clp-type protease complex

Genes assigned to this bin (4):
LOC18035344, LOC18038976, LOC18046403, LOC18041555
